# Novobiocin biosynthesis - Pseudomonas antarctica
KEGG pathway panr00401
Organism: Pseudomonas antarctica (Prokaryotes > Bacteria > other Gammaproteobacteria > Pseudomonas)
Derived from the reference map by orthology, which does not show that the pathway is active here.
Class: Metabolism > Biosynthesis of other secondary metabolites

## Reactions
L-Tyrosine <=> 3-(4-Hydroxyphenyl)pyruvate. L-Tyrosine + 2-Oxoglutarate <=> 3-(4-Hydroxyphenyl)pyruvate + L-Glutamate (R00734, EC 2.6.1.1, 2.6.1.57, 2.6.1.9). Catalysed by aspartate aminotransferase: A7J50_2704; aspartate aminotransferase: A7J50_4141; histidinol-phosphate aminotransferase: A7J50_0901, A7J50_1803, A7J50_4875; aromatic-amino-acid transaminase: A7J50_3887.
Prephenate => 3-(4-Hydroxyphenyl)pyruvate. Prephenate + NAD+ <=> 3-(4-Hydroxyphenyl)pyruvate + CO2 + NADH + H+ (R01728, EC 1.3.1.12). Catalysed by cyclohexadieny/prephenate dehydrogenase / 3-phosphoshikimate 1-carboxyvinyltransferase: A7J50_1804.
